Isopentenyl diphosphate biosynthesis via DXP pathway in Emergencia timonensis

Class: Isoprenoid biosynthesis. Proteins placed by automatic annotation (unreviewed entries).

Sub-pathway: isopentenyl diphosphate from 1-deoxy-D-xylulose 5-phosphate
Step 1 of 6: 1-deoxy-D-xylulose-5-phosphate reductoisomerase (EC 1.1.1.267). Genes: dxr (DW099_09240, A0A415E4I1)
  2-C-methyl-D-erythritol 4-phosphate + NADP(+) = 1-deoxy-D-xylulose 5-phosphate + NADPH + H(+) [RHEA:13717]
Step 3 of 6: 4-(cytidine 5'-diphospho)-2-C-methyl-D-erythritol kinase (EC 2.7.1.148). Genes: ispE (DW099_12075, A0A415E1B5)
  4-CDP-2-C-methyl-D-erythritol + ATP = 4-CDP-2-C-methyl-D-erythritol 2-phosphate + ADP + H(+) [RHEA:18437]
Step 4 of 6: 2-C-methyl-D-erythritol 2,4-cyclodiphosphate synthase (EC 4.6.1.12); 2-C-methyl-D-erythritol 4-phosphate cytidylyltransferase (EC 2.7.7.60). Genes: ispDF (DW099_17505, A0A415DVA2)
  4-CDP-2-C-methyl-D-erythritol 2-phosphate = 2-C-methyl-D-erythritol 2,4-cyclic diphosphate + CMP [RHEA:23864]
  2-C-methyl-D-erythritol 4-phosphate + CTP + H(+) = 4-CDP-2-C-methyl-D-erythritol + diphosphate [RHEA:13429]
Step 5 of 6: (E)-4-hydroxy-3-methylbut-2-enyl-diphosphate synthase (flavodoxin) (EC 1.17.7.3). Genes: ispG (DW099_09230, A0A415E4K6)
  (2E)-4-hydroxy-3-methylbut-2-enyl diphosphate + oxidized [flavodoxin] + H2O + 2 H(+) = 2-C-methyl-D-erythritol 2,4-cyclic diphosphate + reduced [flavodoxin] [RHEA:43604]
Step 6 of 6: 4-hydroxy-3-methylbut-2-enyl diphosphate reductase (EC 1.17.7.4). Genes: ispH (DW099_08675, A0A415E4A4)
  dimethylallyl diphosphate + 2 oxidized [2Fe-2S]-[ferredoxin] + H2O = (2E)-4-hydroxy-3-methylbut-2-enyl diphosphate + 2 reduced [2Fe-2S]-[ferredoxin] + 2 H(+) [RHEA:24825]
  isopentenyl diphosphate + 2 oxidized [2Fe-2S]-[ferredoxin] + H2O = (2E)-4-hydroxy-3-methylbut-2-enyl diphosphate + 2 reduced [2Fe-2S]-[ferredoxin] + 2 H(+) [RHEA:24488]
